Molybdopterin biosynthesis in Streptomyces sviceus ATCC 29083

Class: Cofactor biosynthesis. Proteins placed by automatic annotation (unreviewed entries).

Member: molybdopterin molybdotransferase (EC 2.10.1.1). Genes: SSEG_00040 (B5HKV5), SSEG_10982 (D6XAH9), SSEG_10933 (D6XBQ3)
  adenylyl-molybdopterin + molybdate = Mo-molybdopterin + AMP + H(+) [RHEA:35047]
Member: cyclic pyranopterin monophosphate synthase (EC 4.6.1.17). Genes: moaC (SSEG_08281, B5HKV4)
  (8S)-3',8-cyclo-7,8-dihydroguanosine 5'-triphosphate = cyclic pyranopterin phosphate + diphosphate [RHEA:49580]
Other members. Genes: SSEG_08280 (B5HKV3)
